Pathway: Glycosphingolipid biosynthesis - ganglio series - Hyla sarda (Sardinian treefrog)
KEGG pathway hsq00604
Organism: Hyla sarda (Sardinian treefrog) (Eukaryotes > Animals > Amphibians > Anura)
Genes are placed on KEGG's reference pathway by orthology. The organism may not use every step.
Only part of this genome's gene assignments is listed here.
Class: Metabolism > Glycan biosynthesis and metabolism

Reactions
  GD3 => GT3. CMP-N-acetylneuraminate + GD3 <=> CMP + GT3 (R05947, EC 2.4.3.8). Catalysed by alpha-N-acetyl-neuraminate alpha-2,8-sialyltransferase (sialyltransferase 8E): ST8SIA5 (130293959).
  Asialo-GM1 => GM1b. CMP-N-acetylneuraminate + Asialo-GM1 <=> CMP + GM1b (R05957, EC 2.4.3.2). Catalysed by beta-galactoside alpha-2,3-sialyltransferase (sialyltransferase 4B): ST3GAL2 (130276284).
  GM1b => GD1c. CMP-N-acetylneuraminate + GM1b <=> CMP + GD1c (R05958). Catalysed by alpha-N-acetyl-neuraminate alpha-2,8-sialyltransferase (sialyltransferase 8E): ST8SIA5.
  GM1b => GD1a. CMP-N-acetylneuraminate + GM1b <=> CMP + GD1a (R05959, EC 2.4.3.7). Catalysed by N-acetylgalactosaminide alpha-2,6-sialyltransferase (sialyltransferase 7D): ST6GALNAC4 (130290568); N-acetylgalactosaminide alpha-2,6-sialyltransferase (sialyltransferase 7E): ST6GALNAC5 (130283323).
  GM1 => GD1a. CMP-N-acetylneuraminate + GM1 <=> CMP + GD1a (R05942, EC 2.4.3.2). Catalysed by beta-galactoside alpha-2,3-sialyltransferase (sialyltransferase 4B): ST3GAL2.
  GD1a => GT1a. CMP-N-acetylneuraminate + GD1a <=> CMP + GT1a (R05943, EC 2.4.3.-). Catalysed by alpha-N-acetyl-neuraminate alpha-2,8-sialyltransferase (sialyltransferase 8E): ST8SIA5.
  GD1b => GT1b. CMP-N-acetylneuraminate + GD1b <=> CMP + GT1b (R05949, EC 2.4.3.2). Catalysed by beta-galactoside alpha-2,3-sialyltransferase (sialyltransferase 4B): ST3GAL2.
  GT1b => GQ1b. CMP-N-acetylneuraminate + GT1b <=> CMP + GQ1b (R05950, EC 2.4.99.-). Catalysed by alpha-N-acetyl-neuraminate alpha-2,8-sialyltransferase (sialyltransferase 8E): ST8SIA5.

Other genes on the map
  SLC33A1 (130361695): MFS transporter, PAT family, solute carrier family 33 (acetyl-CoA transportor), member 1 [K03372; EC 2.3.1.-]
